EMBL GEMs Nitrosomonas aestuarii Nm69: Arginine and proline metabolism
Organism: Nitrosomonas aestuarii Nm69
31 reactions and 26 genes.
The model file names no subsystems; reactions are grouped by the subsystem or pathway that their identifiers have in BiGG, VMH, KEGG or MetaCyc, so a group may be only a fragment of its pathway.

reaction | equation | compartment | EC | gene rule | PMID
ACODA: Acetylornithine deacetylase | N2-Acetyl-L-ornithine + H2O => Acetate + Ornithine | cytosol | 3.5.1.16 | WP_090701898.1 | -
OCBT: Ornithine carbamoyltransferase | Carbamoyl phosphate + Ornithine <=> L-Citrulline + H+ + Phosphate | cytosol | 2.1.3.3 | WP_090700997.1 | -
ARGSS: Argininosuccinate synthase | L-Aspartate + ATP + L-Citrulline => AMP + N(omega)-(L-Arginino)succinate + H+ + Diphosphate | cytosol | 6.3.4.5 | WP_090701000.1 | -
ARGSL: Argininosuccinate lyase | N(omega)-(L-Arginino)succinate <=> L-Arginine + Fumarate | cytosol | 4.3.2.1 | WP_090698852.1 | -
ARGDC: Arginine decarboxylase | L-Arginine + H+ => Agmatine + CO2 | cytosol | 4.1.1.19 | WP_090700499.1 | -
AGMT: Agmatinase | Agmatine + H2O => Putrescine + Urea | cytosol | 3.5.3.11 | WP_090700502.1 | -
SPMS: Spermidine synthase | S-Adenosylmethioninamine + Putrescine => 5-Methylthioadenosine + H+ + Spermidine | cytosol | 2.5.1.16 | WP_090696296.1 | -
MTAP: 5  methylthioadenosine phosphorylase | 5-Methylthioadenosine + Phosphate => Adenine + 5-Methylthio-5-deoxy-D-ribose 1-phosphate | cytosol | 2.4.2.28 | WP_090698110.1 | -
MTRI: 5-methylthioribose-1-phosphate isomerase | 5-Methylthio-5-deoxy-D-ribose 1-phosphate <=> 5-Methylthio-5-deoxy-D-ribulose 1-phosphate | cytosol | 5.3.1.23 | WP_090697945.1 | -
MDRPD: 5-Methylthio-5-deoxy-D-ribulose 1-phosphate dehydratase | 5-Methylthio-5-deoxy-D-ribulose 1-phosphate => H2O + 2,3-diketo-5-methylthio-1-phosphopentane | cytosol | 4.2.1.109 | - | -
DKMPPD2: 2 3 diketo 5 methylthio 1 phosphopentane degradation reaction | 3 H2O + 2,3-diketo-5-methylthio-1-phosphopentane => Formate + 6 H+ + Phosphate + 2-keto-4-methylthiobutyrate | cytosol | - | - | -
UNK3: 2-keto-4-methylthiobutyrate transamination | L-Glutamate + 2-keto-4-methylthiobutyrate => 2-Oxoglutarate + L-Methionine | cytosol | 2.6.1.5, 2.6.1.57 | WP_090702008.1 | -
ABTA: 4-aminobutyrate transaminase | 4-Aminobutanoate + 2-Oxoglutarate => L-Glutamate + Succinic semialdehyde | cytosol | 2.6.1.19 | WP_090700994.1 | -
ACGS: N-acetylglutamate synthase | Acetyl-CoA + L-Glutamate => N-Acetyl-L-glutamate + CoA + H+ | cytosol | 2.3.1.1 | WP_090697002.1 or WP_090700012.1 | -
ACGK: Acetylglutamate kinase | N-Acetyl-L-glutamate + ATP => N-Acetyl-L-glutamyl 5-phosphate + ADP | cytosol | 2.7.2.8 | WP_090699534.1 | -
AGPR: N-acetyl-g-glutamyl-phosphate reductase | N-Acetyl-L-glutamate 5-semialdehyde + NADP+ + Phosphate <=> N-Acetyl-L-glutamyl 5-phosphate + H+ + NADPH | cytosol | 1.2.1.38 | WP_090697724.1 | -
ACOTA: Acetylornithine transaminase | N2-Acetyl-L-ornithine + 2-Oxoglutarate <=> N-Acetyl-L-glutamate 5-semialdehyde + L-Glutamate | cytosol | 2.6.1.11 | WP_090700994.1 | -
NACODA: N-acetylornithine deacetylase | N-Acetyl-L-glutamate 5-semialdehyde + H2O => Acetate + L-Glutamate 5-semialdehyde | cytosol | - | WP_090701898.1 | -
G5SADs: L-glutamate 5-semialdehyde dehydratase (spontaneous) | L-Glutamate 5-semialdehyde => 1-Pyrroline-5-carboxylate + H+ + H2O | cytosol | - | none (spontaneous) | -
P5CD: 1-pyrroline-5-carboxylate dehydrogenase | 1-Pyrroline-5-carboxylate + 2 H2O + NAD+ => L-Glutamate + H+ + NADH | cytosol | 1.5.1.12 | WP_090701108.1 | -
GLU5K: Glutamate 5-kinase | ATP + L-Glutamate => ADP + L-Glutamate 5-phosphate | cytosol | 2.7.2.11 | WP_090699540.1 | -
G5SD: Glutamate-5-semialdehyde dehydrogenase | L-Glutamate 5-phosphate + H+ + NADPH => L-Glutamate 5-semialdehyde + NADP+ + Phosphate | cytosol | 1.2.1.41 | WP_090697121.1 | -
P5CR: Pyrroline-5-carboxylate reductase | 1-Pyrroline-5-carboxylate + 2 H+ + NADPH => NADP+ + L-Proline | cytosol | 1.5.1.2 | WP_090701403.1 | -
PROD2: Proline dehydrogenase | FAD + L-Proline => 1-Pyrroline-5-carboxylate + FADH2 + H+ | cytosol | 1.5.99.8 | WP_090701108.1 | -
SSALx: Succinate-semialdehyde dehydrogenase (NAD) | H2O + NAD+ + Succinic semialdehyde => 2 H+ + NADH + Succinate | cytosol | 1.2.1.24 | WP_090696245.1 or WP_090703597.1 | -
SSALy: Succinate-semialdehyde dehydrogenase (NADP) | H2O + NADP+ + Succinic semialdehyde => 2 H+ + NADPH + Succinate | cytosol | 1.2.1.79 | WP_090696245.1 or WP_090703597.1 | -
ORNCD: Ornithine cyclodeaminase | Ornithine => Ammonium + L-Proline | cytosol | 4.3.1.12 | WP_090700159.1 | -
ORNDC: Ornithine Decarboxylase | H+ + Ornithine => CO2 + Putrescine | cytosol | 4.1.1.17 | WP_090701160.1 | -
ADMDC: Adenosylmethionine decarboxylase | S-Adenosyl-L-methionine + H+ => S-Adenosylmethioninamine + CO2 | cytosol | 4.1.1.50 | - | -
AMPTASEPG: Aminopeptidase (pro-gly) | H2O + L-Prolinylglycine => Glycine + L-Proline | cytosol | - | WP_090702410.1 | -
CBPS: Carbamoyl-phosphate synthase (glutamine-hydrolysing) | 2 ATP + L-Glutamine + H2O + Bicarbonate => 2 ADP + Carbamoyl phosphate + L-Glutamate + 2 H+ + Phosphate | cytosol | 6.3.5.5 | WP_090700489.1 or WP_090700491.1 or (WP_090700489.1 and WP_090700491.1) | -